Organism: Oryza sativa Kitaake
Source: MapMan bin assignment (PLAZA 5.0)

NADH:cytochrome-b5 reductase (2):
OsKitaake01g375900, OsKitaake05g214300

Shuttle hemoprotein (6):
OsKitaake01g489501, OsKitaake02g268400, OsKitaake03g342700, OsKitaake05g007200, OsKitaake10g160100, OsKitaake12g073000

MapMan bin: Cell wall organisation > cutin and suberin > cuticular lipid formation > alkane-forming pathway > CER1-CER3 alkane-forming complex > electron supply module
Identifier: 21.9.1.7.1.3
Parent bin: Cell wall organisation > cutin and suberin > cuticular lipid formation > alkane-forming pathway > CER1-CER3 alkane-forming complex
Child terms with annotated genes: Cell wall organisation > cutin and suberin > cuticular lipid formation > alkane-forming pathway > CER1-CER3 alkane-forming complex > electron supply module > NADH:cytochrome-b5 reductase (CBR) (2); Cell wall organisation > cutin and suberin > cuticular lipid formation > alkane-forming pathway > CER1-CER3 alkane-forming complex > electron supply module > electron shuttle hemoprotein (Cyt-b5) (6)
